FMN biosynthesis in Lachnospira pectinoschiza

Class: Cofactor biosynthesis. Proteins placed by automatic annotation (unreviewed entries).

Sub-pathway: FMN from riboflavin (ATP route)
Step 1 of 1: riboflavin kinase (EC 2.7.1.26); FAD synthase (EC 2.7.7.2). Genes: SAMN05216544_0839 (A0A1G9V6X2)
  riboflavin + ATP = FMN + ADP + H(+) [RHEA:14357]
  FMN + ATP + H(+) = FAD + diphosphate [RHEA:17237]
